RNA processing > RNA chaperone activities > RNA chaperone (CSP)
Calamus simplicifolius, MapMan bin assignment (PLAZA 5.0)

Identifier: 16.7.1
Parent bin: RNA processing > RNA chaperone activities

Genes assigned to this bin (8):
CALSI_Maker00020624, CALSI_Maker00020611, CALSI_Maker00026722, CALSI_Maker00033722, CALSI_Maker00002322, CALSI_Maker00030406, CALSI_Maker00029429, CALSI_Maker00036894
